Secondary metabolism > phenolics > p-coumaroyl-CoA biosynthesis > phenylalanine ammonia lyase activity > substrate adaptor of regulatory SCF ubiquitin ligase (SAGL1)
Trifolium pratense, MapMan bin assignment (PLAZA 5.0)

Identifier: 9.2.1.1.3
Parent bin: Secondary metabolism > phenolics > p-coumaroyl-CoA biosynthesis > phenylalanine ammonia lyase activity

Genes assigned to this bin (2):
- TPR.G10728
- TPR.G11822
